L-histidine degradation into L-glutamate in Neorhizobium galegae bv. orientalis str. HAMBI 540

Class: Amino-acid degradation. Proteins placed by automatic annotation (unreviewed entries).

Sub-pathway: N-formimidoyl-L-glutamate from L-histidine
Step 1 of 3: histidine ammonia-lyase (EC 4.3.1.3). Genes: hutH (RG540_PA03550, A0A068SXV7)
  L-histidine = trans-urocanate + NH4(+) [RHEA:21232]
Step 2 of 3: urocanate hydratase (EC 4.2.1.49). Genes: hutU (RG540_PA03530, A0A068SYX3)
  4-imidazolone-5-propanoate = trans-urocanate + H2O [RHEA:13101]
Step 3 of 3: imidazolonepropionase (EC 3.5.2.7). Genes: hutI (RG540_PA03560, A0A068SYU4)
  4-imidazolone-5-propanoate + H2O = N-formimidoyl-L-glutamate [RHEA:23660]
